Isopentenyl diphosphate biosynthesis via DXP pathway in Siculibacillus lacustris

Class: Isoprenoid biosynthesis. Proteins placed by automatic annotation (unreviewed entries).

Sub-pathway: isopentenyl diphosphate from 1-deoxy-D-xylulose 5-phosphate
Step 3 of 6: 4-(cytidine 5'-diphospho)-2-C-methyl-D-erythritol kinase (EC 2.7.1.148). Genes: ispE (EYW49_18345, A0A4Q9VJ81)
  4-CDP-2-C-methyl-D-erythritol + ATP = 4-CDP-2-C-methyl-D-erythritol 2-phosphate + ADP + H(+) [RHEA:18437]
Step 4 of 6: 2-C-methyl-D-erythritol 2,4-cyclodiphosphate synthase (EC 4.6.1.12); 2-C-methyl-D-erythritol 4-phosphate cytidylyltransferase (EC 2.7.7.60). Genes: ispDF (EYW49_12830, A0A4Q9VN38)
  4-CDP-2-C-methyl-D-erythritol 2-phosphate = 2-C-methyl-D-erythritol 2,4-cyclic diphosphate + CMP [RHEA:23864]
  2-C-methyl-D-erythritol 4-phosphate + CTP + H(+) = 4-CDP-2-C-methyl-D-erythritol + diphosphate [RHEA:13429]
Step 5 of 6: (E)-4-hydroxy-3-methylbut-2-enyl-diphosphate synthase (flavodoxin) (EC 1.17.7.3). Genes: ispG (EYW49_14485, A0A4Q9VLE6)
  (2E)-4-hydroxy-3-methylbut-2-enyl diphosphate + oxidized [flavodoxin] + H2O + 2 H(+) = 2-C-methyl-D-erythritol 2,4-cyclic diphosphate + reduced [flavodoxin] [RHEA:43604]
Step 6 of 6: 4-hydroxy-3-methylbut-2-enyl diphosphate reductase (EC 1.17.7.4). Genes: ispH (EYW49_16970, A0A4Q9VIK8)
  dimethylallyl diphosphate + 2 oxidized [2Fe-2S]-[ferredoxin] + H2O = (2E)-4-hydroxy-3-methylbut-2-enyl diphosphate + 2 reduced [2Fe-2S]-[ferredoxin] + 2 H(+) [RHEA:24825]
  isopentenyl diphosphate + 2 oxidized [2Fe-2S]-[ferredoxin] + H2O = (2E)-4-hydroxy-3-methylbut-2-enyl diphosphate + 2 reduced [2Fe-2S]-[ferredoxin] + 2 H(+) [RHEA:24488]
